Proline degradation in Candidatus Endoriftia persephone

Genome GCF_023733635.1 (Gammaproteobacteria); 2 of 2 orthologous groups present.

- AdhE, Succinate-semialdehyde dehydrogenase (COG1012; EC 1.2.1.16): L0Y14_RS05115 (WP_006474937.1, 481 aa), L0Y14_RS06455 (WP_251859284.1, 973 aa)
- PutA, Proline dehydrogenase (COG0506; EC 1.5.5.2): L0Y14_RS06455 (WP_251859284.1, 973 aa)
